Organism: Daucus carota

Inferred computationally, by protein orthology, from the curated rice pathway; names of forms and residue numbers follow that pathway's proteins.

Steps (the source gives no order):

Step 1: Naringenin-chalcone synthase
Equation: 4-coumaroyl-CoA + coumaroyl-CoA + 3 Mal-CoA -> apigenin + 3 CO2 + 4 CoA-SH
Compartment: cytosol
Catalyst: LOC108215973, naringenin-chalcone synthase activity (EC 2.3.1.74)
Where:
  Mal-CoA = malonyl-CoA(5-)
  CoA-SH = coenzyme A(4-)

Step 2: 4-coumaroyl-CoA+coumaroyl-CoA+malonyl-CoA+NADPH->isoliquiritigenin+coenzyme A+CO2+NADP++H2O
Equation: 4-coumaroyl-CoA + coumaroyl-CoA + NADPH + 3 Mal-CoA + H+ -> isoliquiritigenin + 3 CO2 + NADP+ + H2O + 4 CoA-SH
Compartment: cytosol
Catalyst: LOC108215973, acyltransferase activity, transferring groups other than amino-acyl groups (EC 2.3.1)

Members (1): LOC108215973

Name of the pathway: Flavonoid biosynthesis
Plant Reactome R-DCA-1119531; GO: flavonoid biosynthetic process (GO:0009813)

Parent pathway: Secondary metabolism